Organism: Gilliamella intestini. Proteins placed by automatic annotation (unreviewed entries).

Sub-pathway: glutathione from L-cysteine and L-glutamate
Step 1 of 2: glutamate--cysteine ligase (EC 6.3.2.2). Genes: gshA (GA0061080_10348, A0A1C4CBF6)
  L-cysteine + L-glutamate + ATP = gamma-L-glutamyl-L-cysteine + ADP + phosphate + H(+) [RHEA:13285]
Step 2 of 2: glutathione synthase (EC 6.3.2.3). Genes: gshB (GA0061080_103122, A0A1C4C7K5)
  gamma-L-glutamyl-L-cysteine + glycine + ATP = glutathione + ADP + phosphate + H(+) [RHEA:13557]

Pathway: glutathione biosynthesis (sulfur metabolism) in Gilliamella intestini.
